One subsystem of Path2Models BMID000000141011, a genome-scale metabolic model of Nasonia vitripennis: 4 reactions and 8 genes.
The model assigns no subsystems; reactions are grouped by the KEGG pathway of their KEGG reaction, so a group may be only a fragment of its pathway. Arrows are two-way because the pipeline did not curate directions.

1. Nalpha-(beta-alanyl)-L-histidine hydrolase, EC 3.4.13.18, 3.4.13.20, 3.4.13.3
   carnosine zwitterion + H2O <-> L-histidine zwitterion + beta-alanine zwitterion  (intracellular)
   Genes: Cndp2

2. L-histidine carboxy-lyase (histamine-forming), EC 4.1.1.22, 4.1.1.28
   H(+) + L-histidine zwitterion <-> CO(2) + histaminium  (intracellular)
   Genes: LOC100118460 or Ddc or Hdc

3. S-adenosyl-L-methionine:L-histidine N-methyltransferase, EC 2.1.1.-
   H(+) + S-adenosyl-L-homocysteine + N(pros)-methyl-L-histidine <-> L-histidine zwitterion + S-adenosyl-L-methionine  (intracellular)
   Genes: LOC100118644

4. Imidazole acetaldehyde:NAD+ oxidoreductase, EC 1.2.1.3
   2 H(+) + NADH(2-) + imidazole-4-acetate <-> imidazole-4-acetaldehyde + H2O + NAD(+)  (intracellular)
   Genes: LOC100119754 or Aldh or Aldh7A1

Genes: Cndp2, LOC100118460, Ddc, Hdc, LOC100119754, Aldh, Aldh7A1, LOC100118644

Subsystem: Histidine metabolism